DNA replication in Marinomonas aquiplantarum

Class: Genetic information processing. Proteins placed by automatic annotation (unreviewed entries).

Member: ribonucleoside-diphosphate reductase (EC 1.17.4.1). Genes: DFP76_104351 (A0A366D0E1)
  a 2'-deoxyribonucleoside 5'-diphosphate + [thioredoxin]-disulfide + H2O = a ribonucleoside 5'-diphosphate + [thioredoxin]-dithiol [RHEA:23252]
Other members. Genes: DFP76_104350 (A0A366D0G3)
